Pathway: Vancomycin resistance - Synechocystis sp. PCC 6803
KEGG pathway syz01502
Organism: Synechocystis sp. PCC 6803 (Prokaryotes > Bacteria > Cyanobacteriota > Synechocystis)
Projected from a reference pathway through KEGG orthologs, so not all of it need apply to this organism.
Class: Human Diseases > Drug resistance: antimicrobial

Vancomycin (VCM) is a glycopeptide antibiotic agent that inhibits the synthesis of peptidolgycan in the production of bacterial cell walls. It is active in most Gram-positive bacteria and acts by binding to the D-Ala-D-Ala C-terminus of pentapeptide, thus blocking the addition of subunits to the peptidoglycan backbone. The resistance to VCM was first described among enterococci in the late 1980s in Europe. Subsequently, vancomycin-resistant enteococci (VRE) have been observed in many countries. The genes encoding resistance are carried on plasmids that can tranfer themselves from cell to cell and on tranponsons that can jump from plamids to the chromosome. Up to now, at least six resistance operon types are characterized, namely VanA, VanB, VanC, VanD, VanE and VanG. The VanA and VanB operons are detected on plasmids or in the chromosome, whereas the rest are found in the chromosome. In addition, Streptomyces, which is non-pathogenic, non-glycopeptide-producing actinomycete, also shows high-level resistance to VCM. In Streptomyces, novel genes (vanK and vanJ) are characterized with no counterparts found in the resistance clusters of pathogenic bacteria. The expression of vancomycin resistance pathway is induced by the VanS-VanR two component system, and D-Ala-D-Lac or D-Ala-D-Ser dipsipeptides are formed in place of D-Ala-D-Ala dipeptide. Thus, VCM cannot bind to pentadepsipeptide[D-Lac] or pentadepsipeptide[D-Ser]. The D-Ala-D-Lac variation shows high levels of resistance to VCM, especially in VanA type, wheras the D-Ala-D-Ser variation shows low levels of resistance. The modified pepidoglycan can interact with cross-linking enzymes (PBPs), thus cell wall is successfully formed.

## Genes
MYO_118050: hypothetical protein [K08641; EC 3.4.13.22]
ddlA (MYO_111110): D-alanine:D-alanine ligase-related protein [K01921; EC 6.3.2.4]
alr (MYO_125730): alanine racemase [K01775; EC 5.1.1.1]
murF (MYO_116110): UDP-N-acetylmuramoylalanyl-D-glutamyl-2,6-diamino-pimelate-D-alanyl-D-alanine ligase [K01929; EC 6.3.2.10]
mraY (MYO_128310): phospho-N-acetylmuramoyl-pentapeptide-transferase [K01000; EC 2.7.8.13]
murG (MYO_131050): UDP-N-acetylglucosamine-N-acetylmuramyl-(pentapeptide)pyrophosphoryl-undecaprenol N-acetylglucosamine transferase [K02563; EC 2.4.1.227]
MYO_128600: hypothetical protein [K07260; EC 3.4.17.14]
